# Lus10023543.g targets (part 2 of 2)

Organism: Linum usitatissimum
Source: PlantRegMap

Targets with a motif in a conserved element, continued:
Lus10019418.g, Lus10029797.g, Lus10025733.g, Lus10032541.g, Lus10023630.g, Lus10041769.g, Lus10003824.g, Lus10011271.g, Lus10034232.g, Lus10037134.g, Lus10041222.g, Lus10028034.g, Lus10040522.g, Lus10019047.g, Lus10032082.g, Lus10014068.g, Lus10036155.g, Lus10034940.g, Lus10026255.g, Lus10035784.g, Lus10036761.g, Lus10001909.g, Lus10039253.g, Lus10013927.g, Lus10007471.g,
Lus10004487.g, Lus10021291.g, Lus10033707.g, Lus10028143.g, Lus10041216.g, Lus10018315.g, Lus10040504.g, Lus10028417.g, Lus10004203.g, Lus10005389.g, Lus10022059.g, Lus10021114.g, Lus10039957.g, Lus10041740.g, Lus10034920.g, Lus10042475.g, Lus10022946.g, Lus10009930.g, Lus10013109.g, Lus10022431.g, Lus10015899.g, Lus10008101.g, Lus10006613.g, Lus10039326.g, Lus10025880.g,
Lus10008808.g, Lus10021819.g, Lus10039367.g, Lus10041402.g, Lus10036898.g, Lus10011622.g, Lus10014421.g, Lus10026534.g, Lus10004541.g, Lus10037074.g, Lus10034927.g, Lus10030816.g, Lus10015297.g, Lus10000514.g, Lus10013251.g, Lus10033513.g, Lus10002787.g, Lus10002417.g, Lus10015017.g, Lus10003299.g, Lus10027542.g, Lus10024180.g, Lus10008286.g, Lus10012779.g, Lus10037200.g,
Lus10032149.g, Lus10036650.g, Lus10039169.g, Lus10020196.g, Lus10016877.g, Lus10021768.g, Lus10012776.g, Lus10035808.g, Lus10036604.g, Lus10017626.g, Lus10014210.g, Lus10028937.g, Lus10011706.g, Lus10025177.g, Lus10004772.g, Lus10017448.g, Lus10001789.g, Lus10004832.g, Lus10027090.g, Lus10025574.g, Lus10026952.g, Lus10025971.g, Lus10014067.g, Lus10005162.g, Lus10034623.g,
Lus10033903.g, Lus10008814.g, Lus10041842.g, Lus10030986.g, Lus10034188.g, Lus10038268.g, Lus10025804.g, Lus10016014.g, Lus10006766.g, Lus10041901.g, Lus10030247.g, Lus10030668.g, Lus10036050.g, Lus10041258.g, Lus10022620.g, Lus10041241.g, Lus10006087.g, Lus10025876.g, Lus10029770.g, Lus10011929.g, Lus10010221.g, Lus10019309.g, Lus10002376.g, Lus10025642.g, Lus10010610.g,
Lus10006499.g, Lus10008225.g, Lus10009207.g, Lus10033140.g, Lus10001354.g, Lus10011008.g, Lus10009213.g, Lus10016749.g, Lus10026817.g, Lus10006078.g, Lus10012482.g, Lus10034329.g, Lus10030770.g, Lus10001696.g, Lus10028280.g, Lus10036843.g, Lus10018045.g, Lus10008595.g, Lus10009726.g, Lus10037690.g, Lus10018902.g, Lus10034044.g, Lus10005255.g, Lus10019754.g, Lus10021551.g,
Lus10028597.g, Lus10035375.g, Lus10014153.g, Lus10038237.g, Lus10004230.g, Lus10034708.g, Lus10003531.g, Lus10035193.g, Lus10003109.g, Lus10037475.g, Lus10035614.g, Lus10023136.g, Lus10006531.g, Lus10021534.g, Lus10023964.g, Lus10010627.g, Lus10002851.g, Lus10016565.g, Lus10007535.g, Lus10001830.g, Lus10041989.g, Lus10007577.g, Lus10019407.g, Lus10007304.g, Lus10001392.g,
Lus10033914.g, Lus10007391.g, Lus10019274.g, Lus10036327.g, Lus10025516.g, Lus10037946.g, Lus10025079.g, Lus10026678.g, Lus10042953.g, Lus10003524.g, Lus10031838.g, Lus10022862.g, Lus10024217.g, Lus10039478.g, Lus10008351.g, Lus10011302.g, Lus10016451.g, Lus10036240.g, Lus10024807.g, Lus10022362.g, Lus10023001.g, Lus10016391.g, Lus10002946.g, Lus10024795.g, Lus10016595.g,
Lus10040142.g, Lus10009402.g, Lus10021225.g, Lus10000367.g, Lus10037779.g, Lus10028543.g, Lus10003800.g, Lus10017635.g, Lus10016750.g, Lus10027525.g, Lus10021747.g, Lus10020765.g, Lus10034991.g, Lus10043235.g, Lus10029338.g, Lus10015657.g, Lus10018731.g, Lus10041079.g, Lus10010660.g, Lus10025306.g, Lus10036062.g, Lus10034268.g, Lus10002011.g, Lus10018384.g, Lus10037304.g,
Lus10038040.g, Lus10004209.g, Lus10035717.g, Lus10032486.g, Lus10042816.g, Lus10002880.g, Lus10007264.g, Lus10027754.g, Lus10005853.g, Lus10008166.g, Lus10039287.g, Lus10013250.g, Lus10042103.g, Lus10003435.g, Lus10030864.g, Lus10031775.g, Lus10025142.g, Lus10010450.g, Lus10042150.g, Lus10017103.g, Lus10014052.g, Lus10013965.g, Lus10015495.g, Lus10034886.g, Lus10009592.g,
Lus10004393.g, Lus10001059.g, Lus10033429.g, Lus10001804.g, Lus10017885.g, Lus10042137.g, Lus10037017.g, Lus10021655.g, Lus10005063.g, Lus10010068.g, Lus10019861.g, Lus10012678.g, Lus10007233.g, Lus10035853.g, Lus10015914.g, Lus10029922.g, Lus10009859.g, Lus10041879.g, Lus10043460.g, Lus10014618.g, Lus10001563.g, Lus10039507.g, Lus10004202.g, Lus10027346.g, Lus10019303.g,
Lus10034163.g, Lus10040427.g, Lus10029638.g, Lus10023734.g, Lus10025558.g, Lus10022090.g, Lus10043480.g, Lus10040256.g, Lus10020544.g, Lus10027158.g, Lus10024836.g, Lus10036242.g, Lus10012313.g, Lus10010859.g, Lus10028329.g, Lus10021928.g, Lus10024002.g, Lus10007228.g, Lus10011783.g, Lus10015974.g, Lus10006647.g, Lus10027967.g, Lus10037820.g, Lus10009180.g, Lus10001585.g,
Lus10037926.g, Lus10027408.g, Lus10028234.g, Lus10017756.g, Lus10037253.g, Lus10012806.g, Lus10012874.g, Lus10014617.g, Lus10010872.g, Lus10033957.g, Lus10043395.g, Lus10041557.g, Lus10027550.g, Lus10017539.g, Lus10001575.g, Lus10021717.g, Lus10025853.g, Lus10014870.g, Lus10003292.g, Lus10023296.g, Lus10019273.g, Lus10042407.g, Lus10025752.g, Lus10022222.g, Lus10001656.g,
Lus10012768.g, Lus10028067.g, Lus10010190.g, Lus10025727.g, Lus10039074.g, Lus10034890.g, Lus10030361.g, Lus10015720.g, Lus10037863.g, Lus10037742.g, Lus10022918.g, Lus10040908.g, Lus10034285.g, Lus10031260.g, Lus10015794.g, Lus10016581.g, Lus10037850.g, Lus10031505.g, Lus10007615.g, Lus10036352.g, Lus10015099.g, Lus10001368.g, Lus10042577.g, Lus10024805.g, Lus10027735.g,
Lus10009788.g, Lus10026342.g, Lus10009725.g, Lus10037290.g, Lus10037673.g, Lus10038392.g, Lus10008446.g, Lus10002919.g, Lus10008353.g, Lus10013931.g, Lus10034566.g, Lus10038812.g, Lus10043423.g, Lus10019952.g, Lus10007819.g, Lus10042796.g, Lus10008076.g, Lus10007222.g, Lus10019139.g, Lus10039430.g, Lus10031435.g, Lus10041380.g, Lus10003528.g, Lus10035333.g, Lus10020184.g,
Lus10041799.g, Lus10002468.g, Lus10006662.g, Lus10040299.g, Lus10033912.g, Lus10027188.g, Lus10024045.g, Lus10025600.g, Lus10043246.g, Lus10000845.g, Lus10015765.g, Lus10010462.g, Lus10005518.g, Lus10040966.g, Lus10024068.g, Lus10040240.g, Lus10032323.g, Lus10010104.g, Lus10031665.g, Lus10010731.g, Lus10019387.g, Lus10036234.g, Lus10027835.g, Lus10027737.g, Lus10015900.g,
Lus10006625.g, Lus10042186.g, Lus10013800.g, Lus10036978.g, Lus10026614.g, Lus10037368.g, Lus10005501.g, Lus10008303.g, Lus10005216.g, Lus10017857.g, Lus10042978.g, Lus10041723.g, Lus10038911.g, Lus10006092.g, Lus10015526.g, Lus10014636.g, Lus10000755.g, Lus10014918.g, Lus10022839.g, Lus10020393.g, Lus10037683.g, Lus10034931.g, Lus10011777.g, Lus10009140.g, Lus10034662.g,
Lus10014209.g, Lus10010077.g, Lus10032206.g, Lus10020700.g, Lus10011018.g, Lus10034604.g, Lus10041543.g, Lus10041702.g, Lus10020684.g, Lus10029351.g, Lus10006660.g, Lus10006598.g, Lus10040919.g, Lus10008823.g, Lus10013213.g, Lus10016736.g, Lus10030822.g, Lus10005228.g, Lus10016776.g, Lus10001387.g, Lus10029914.g, Lus10009521.g, Lus10021161.g, Lus10029413.g, Lus10025579.g,
Lus10018684.g, Lus10031939.g, Lus10012124.g, Lus10034267.g, Lus10013475.g, Lus10004413.g, Lus10027832.g, Lus10009318.g, Lus10023726.g, Lus10004377.g, Lus10035073.g, Lus10003293.g, Lus10016870.g, Lus10016133.g, Lus10001994.g, Lus10016884.g, Lus10036710.g, Lus10037045.g, Lus10036278.g, Lus10033219.g, Lus10003259.g, Lus10020321.g, Lus10019077.g, Lus10023241.g, Lus10022310.g,
Lus10038292.g, Lus10005992.g, Lus10025387.g, Lus10019848.g, Lus10039738.g, Lus10025484.g, Lus10026493.g, Lus10032649.g, Lus10007249.g, Lus10020803.g, Lus10029422.g, Lus10006888.g, Lus10005705.g, Lus10019830.g, Lus10008460.g, Lus10030658.g, Lus10014266.g, Lus10000374.g, Lus10007745.g, Lus10019730.g, Lus10038647.g, Lus10034615.g, Lus10033028.g, Lus10033393.g, Lus10021730.g,
Lus10023912.g, Lus10024276.g, Lus10017782.g, Lus10018115.g, Lus10039927.g, Lus10034108.g, Lus10029220.g, Lus10011756.g, Lus10035954.g, Lus10014631.g, Lus10004538.g, Lus10005707.g, Lus10042353.g, Lus10014268.g, Lus10016584.g, Lus10032081.g, Lus10018998.g, Lus10016091.g, Lus10016142.g, Lus10039592.g, Lus10035072.g, Lus10004750.g, Lus10017506.g, Lus10020635.g, Lus10015761.g,
Lus10024399.g, Lus10024151.g, Lus10002876.g, Lus10036544.g, Lus10021793.g, Lus10034904.g, Lus10040703.g, Lus10029282.g, Lus10020167.g, Lus10041859.g, Lus10037750.g, Lus10029743.g, Lus10041843.g, Lus10002875.g, Lus10016569.g, Lus10031867.g, Lus10015362.g, Lus10015154.g, Lus10008459.g, Lus10018815.g, Lus10011956.g, Lus10003848.g, Lus10041228.g, Lus10036236.g, Lus10024847.g,
Lus10010069.g, Lus10029709.g, Lus10037989.g, Lus10030496.g, Lus10011762.g, Lus10004445.g, Lus10021729.g, Lus10005362.g, Lus10021726.g, Lus10021814.g, Lus10019237.g, Lus10037819.g, Lus10014668.g, Lus10018200.g, Lus10041428.g, Lus10034499.g, Lus10028354.g, Lus10008352.g, Lus10030109.g, Lus10012951.g, Lus10027110.g, Lus10019619.g, Lus10012272.g, Lus10039386.g, Lus10001391.g,
Lus10002581.g, Lus10020435.g, Lus10001267.g, Lus10025191.g, Lus10008776.g, Lus10003829.g, Lus10037765.g, Lus10033080.g, Lus10007000.g, Lus10031275.g, Lus10014746.g, Lus10016048.g, Lus10033095.g, Lus10010508.g, Lus10016631.g, Lus10029116.g, Lus10028224.g, Lus10002533.g, Lus10001331.g, Lus10021268.g, Lus10004756.g, Lus10024556.g, Lus10003845.g, Lus10003300.g, Lus10002560.g,
Lus10027474.g, Lus10039853.g, Lus10024189.g, Lus10022116.g, Lus10012840.g, Lus10038101.g, Lus10010269.g, Lus10030649.g, Lus10028661.g, Lus10039225.g, Lus10036444.g, Lus10040948.g, Lus10009487.g, Lus10033465.g, Lus10016634.g, Lus10028972.g, Lus10026610.g, Lus10035600.g, Lus10022928.g, Lus10019654.g, Lus10003808.g, Lus10021419.g, Lus10003286.g, Lus10042734.g, Lus10041055.g,
Lus10015540.g, Lus10040801.g, Lus10001620.g, Lus10003246.g, Lus10017496.g, Lus10039590.g, Lus10017004.g, Lus10013616.g, Lus10037783.g, Lus10026997.g, Lus10028963.g, Lus10039106.g, Lus10025264.g, Lus10021656.g, Lus10008066.g, Lus10042021.g, Lus10010184.g, Lus10017232.g, Lus10009923.g, Lus10037309.g, Lus10009390.g, Lus10040061.g, Lus10040767.g, Lus10036857.g, Lus10042211.g,
Lus10000713.g, Lus10009951.g, Lus10038861.g, Lus10006253.g, Lus10007147.g, Lus10007476.g, Lus10020827.g, Lus10036321.g, Lus10023222.g, Lus10043014.g, Lus10007985.g, Lus10023424.g, Lus10019944.g, Lus10024431.g, Lus10043211.g, Lus10016982.g, Lus10033422.g, Lus10009798.g, Lus10037818.g, Lus10011310.g, Lus10042156.g, Lus10018033.g, Lus10035175.g, Lus10013821.g, Lus10041488.g,
Lus10036567.g, Lus10042323.g, Lus10021569.g, Lus10020993.g, Lus10036358.g, Lus10039118.g, Lus10023862.g, Lus10001272.g, Lus10033236.g, Lus10036496.g, Lus10027990.g, Lus10027700.g, Lus10018595.g, Lus10014884.g, Lus10025296.g, Lus10026724.g, Lus10019650.g, Lus10008020.g, Lus10014720.g, Lus10032351.g, Lus10018332.g, Lus10010560.g, Lus10020077.g, Lus10013653.g, Lus10041262.g,
Lus10011346.g, Lus10005161.g, Lus10039613.g, Lus10040945.g, Lus10014077.g, Lus10032720.g, Lus10002149.g, Lus10010624.g, Lus10040785.g, Lus10020342.g, Lus10009614.g, Lus10032984.g, Lus10013706.g, Lus10024290.g, Lus10039644.g, Lus10005231.g, Lus10027621.g, Lus10038223.g, Lus10000399.g, Lus10042092.g, Lus10031417.g, Lus10006717.g, Lus10041436.g, Lus10030546.g, Lus10020075.g,
Lus10012805.g, Lus10029252.g, Lus10023736.g, Lus10012262.g, Lus10000470.g, Lus10037945.g, Lus10008623.g, Lus10034799.g, Lus10007168.g, Lus10039223.g, Lus10001809.g, Lus10021428.g, Lus10017138.g, Lus10027683.g, Lus10013608.g, Lus10038936.g, Lus10022741.g, Lus10008231.g, Lus10018291.g, Lus10033088.g, Lus10009060.g, Lus10040373.g, Lus10039047.g, Lus10027764.g, Lus10019492.g,
Lus10021327.g, Lus10024101.g, Lus10030176.g, Lus10038354.g, Lus10034304.g, Lus10043149.g, Lus10018336.g, Lus10034532.g, Lus10040413.g, Lus10032633.g, Lus10020996.g, Lus10026282.g, Lus10003636.g, Lus10003140.g, Lus10041988.g, Lus10040082.g, Lus10005919.g, Lus10009301.g, Lus10042620.g, Lus10016654.g, Lus10026315.g, Lus10019317.g, Lus10012470.g, Lus10033836.g, Lus10022091.g,
Lus10012535.g, Lus10036018.g, Lus10012099.g, Lus10014665.g, Lus10038078.g, Lus10009981.g, Lus10039575.g, Lus10032632.g, Lus10033599.g, Lus10023826.g, Lus10026304.g, Lus10002403.g, Lus10013453.g, Lus10023634.g, Lus10039171.g, Lus10008310.g, Lus10006879.g, Lus10024255.g, Lus10032940.g, Lus10009096.g, Lus10036073.g, Lus10027561.g, Lus10029202.g, Lus10004172.g, Lus10012619.g,
Lus10023879.g, Lus10002640.g, Lus10009525.g, Lus10023570.g, Lus10027641.g, Lus10035166.g, Lus10015192.g, Lus10038379.g, Lus10035570.g, Lus10006332.g, Lus10020532.g, Lus10033607.g, Lus10042798.g, Lus10009589.g, Lus10017385.g, Lus10011467.g, Lus10041533.g, Lus10002839.g, Lus10019958.g, Lus10028902.g, Lus10036605.g, Lus10021884.g, Lus10004509.g, Lus10036092.g, Lus10022325.g,
Lus10017098.g, Lus10018677.g, Lus10039079.g, Lus10037713.g, Lus10009158.g, Lus10025614.g, Lus10011103.g, Lus10025809.g, Lus10010959.g, Lus10027279.g, Lus10005806.g, Lus10040206.g, Lus10033151.g, Lus10012550.g, Lus10009184.g, Lus10009149.g, Lus10039899.g, Lus10040096.g, Lus10005060.g, Lus10011841.g, Lus10040347.g, Lus10033209.g, Lus10008624.g, Lus10037526.g, Lus10003416.g,
Lus10015480.g, Lus10013604.g, Lus10037663.g, Lus10027659.g, Lus10006684.g, Lus10039270.g, Lus10000538.g, Lus10042316.g, Lus10003025.g, Lus10019578.g, Lus10019496.g, Lus10014379.g, Lus10008513.g, Lus10027178.g, Lus10032765.g, Lus10006224.g, Lus10014051.g, Lus10014475.g, Lus10027903.g, Lus10010298.g, Lus10005549.g, Lus10037739.g, Lus10004212.g, Lus10033962.g, Lus10023460.g,
Lus10017399.g, Lus10027387.g, Lus10033148.g, Lus10026281.g, Lus10039296.g, Lus10038291.g, Lus10011558.g, Lus10025674.g, Lus10028129.g, Lus10021669.g, Lus10021628.g, Lus10014076.g, Lus10013006.g, Lus10042299.g, Lus10016585.g, Lus10017911.g, Lus10021589.g, Lus10002657.g, Lus10029819.g, Lus10042843.g, Lus10032246.g, Lus10042858.g, Lus10003827.g, Lus10016208.g, Lus10038785.g,
Lus10041882.g, Lus10042033.g, Lus10007726.g, Lus10005303.g, Lus10000605.g, Lus10035117.g, Lus10000889.g, Lus10036763.g, Lus10011539.g, Lus10012928.g, Lus10033060.g, Lus10030773.g, Lus10025838.g, Lus10018156.g, Lus10014380.g, Lus10032629.g, Lus10011643.g, Lus10029604.g, Lus10023948.g, Lus10003860.g, Lus10011915.g, Lus10000864.g, Lus10039791.g, Lus10040980.g, Lus10014827.g,
Lus10032001.g, Lus10035539.g, Lus10040207.g, Lus10032746.g, Lus10028582.g, Lus10026923.g, Lus10006482.g, Lus10038273.g, Lus10005302.g, Lus10029979.g, Lus10028768.g, Lus10011027.g, Lus10031614.g, Lus10025638.g, Lus10029018.g, Lus10001428.g, Lus10025137.g, Lus10011115.g, Lus10038302.g, Lus10032990.g, Lus10002116.g, Lus10027292.g, Lus10033960.g, Lus10041635.g, Lus10017109.g,
Lus10043452.g, Lus10040681.g, Lus10042140.g, Lus10004604.g, Lus10002763.g, Lus10014787.g, Lus10040350.g, Lus10023543.g, Lus10006171.g, Lus10003504.g, Lus10005498.g, Lus10003373.g, Lus10032130.g, Lus10021922.g, Lus10023504.g, Lus10022010.g, Lus10034876.g, Lus10006968.g, Lus10036725.g, Lus10010129.g, Lus10006130.g, Lus10002577.g, Lus10020906.g, Lus10003108.g, Lus10026312.g,
Lus10021467.g, Lus10001295.g, Lus10010810.g, Lus10025459.g, Lus10027498.g, Lus10009383.g, Lus10008043.g, Lus10038418.g, Lus10012271.g, Lus10001743.g, Lus10029000.g, Lus10041588.g, Lus10027086.g, Lus10028848.g, Lus10001542.g, Lus10023983.g, Lus10038022.g, Lus10011811.g, Lus10041063.g, Lus10028618.g, Lus10005186.g, Lus10014237.g, Lus10032712.g, Lus10013280.g, Lus10009683.g,
Lus10031744.g, Lus10027595.g, Lus10037523.g, Lus10008028.g, Lus10035514.g, Lus10030704.g, Lus10007700.g, Lus10032769.g, Lus10038387.g, Lus10035191.g, Lus10043111.g, Lus10018482.g, Lus10013686.g, Lus10007491.g, Lus10028322.g, Lus10029115.g, Lus10014632.g, Lus10003914.g, Lus10007709.g, Lus10025679.g, Lus10030803.g, Lus10016053.g, Lus10033326.g, Lus10026288.g, Lus10027404.g,
Lus10023474.g, Lus10017931.g, Lus10033501.g, Lus10016725.g, Lus10001704.g, Lus10022595.g, Lus10016307.g, Lus10030485.g, Lus10001055.g, Lus10036068.g, Lus10040613.g, Lus10007951.g, Lus10031678.g, Lus10035365.g, Lus10029667.g, Lus10013460.g, Lus10033751.g, Lus10036921.g, Lus10012475.g, Lus10036426.g, Lus10021576.g, Lus10000633.g, Lus10037040.g, Lus10041174.g, Lus10027655.g,
Lus10026356.g, Lus10031769.g, Lus10016545.g, Lus10033936.g, Lus10026047.g, Lus10017563.g, Lus10022581.g, Lus10023924.g, Lus10033536.g, Lus10016972.g, Lus10022397.g, Lus10015727.g, Lus10012361.g, Lus10022040.g, Lus10042565.g, Lus10038007.g, Lus10028459.g, Lus10024469.g, Lus10019862.g, Lus10040529.g, Lus10043072.g, Lus10023051.g, Lus10042656.g, Lus10028976.g, Lus10005318.g,
Lus10040479.g, Lus10016397.g, Lus10006190.g, Lus10023780.g, Lus10041144.g, Lus10016217.g, Lus10015448.g, Lus10033129.g
